# Protein processing in endoplasmic reticulum - Segatella bryantii
KEGG pathway pby04141
Organism: Segatella bryantii (Prokaryotes > Bacteria > Bacteroidota > Segatella)
Genes are placed on KEGG's reference pathway by orthology. The organism may not use every step.
Only part of this genome's gene assignments is listed here.
Class: Genetic Information Processing > Folding, sorting and degradation

The endoplasmic reticulum (ER) is a subcellular organelle where proteins are folded with the help of lumenal chaperones. Newly synthesized peptides enter the ER via the sec61 pore and are glycosylated. Correctly folded proteins are packaged into transport vesicles that shuttle them to the Golgi complex. Misfolded proteins are retained within the ER lumen in complex with molecular chaperones. Proteins that are terminally misfolded bind to BiP and are directed toward degradation through the proteasome in a process called ER-associated degradation (ERAD). Accumulation of misfolded proteins in the ER causes ER stress and activates a signaling pathway called the unfolded protein response (UPR). In certain severe situations, however, the protective mechanisms activated by the UPR are not sufficient to restore normal ER function and cells die by apoptosis.

## Genes
* htpG (L6471_09615): molecular chaperone HtpG [K04079]
